Organism: Candidatus Nitrosymbiomonas proteolyticus, genome GCA_017347465.1 (Other_Bacteria); 3 of 7 orthologous groups of one pathway present.

- Dut, dUTP pyrophosphatase (dUTPase) (COG0756; EC 3.6.1.23): NPRO_08280 (BBO23233.1, 158 aa)
  dUTP + H2O = dUMP + diphosphate + H(+)
- ThyX, Thymidylate synthase, FAD-dependent (COG1351; EC 2.1.1.148): NPRO_10220 (BBO23427.1, 296 aa)
  dUMP + (6R)-5,10-methylene-5,6,7,8-tetrahydrofolate + NADPH + H(+) = dTMP + (6S)-5,6,7,8-tetrahydrofolate + NADP(+)
- Tmk, Thymidylate kinase (COG0125; EC 2.7.4.9): NPRO_09220 (BBO23327.1, 199 aa)
  dTMP + ATP = dTDP + ADP
Not found in this genome: NrdD (COG1328), Dcd (COG0717), Dut2 (COG4508), ThyA (COG0207)

Pathway or system: Thymidylate biosynthesis.
